Arginine biosynthesis in Octadecabacter arcticus 238

Genome GCF_000155735.2 (Alphaproteobacteria); 12 of 12 orthologous groups present.

- ArgA, N-acetylglutamate synthase (COG1246; EC 2.3.1.1): OA238_RS00950 (WP_015493689.1, 149 aa), OA238_RS05600 (WP_015494430.1, 164 aa)
- ArgJ, Glutamate N-acetyltransferase (ornithine transacetylase) (COG1364; EC 2.3.1.1;EC 2.3.1.35): OA238_RS24650 (WP_015497298.1, 404 aa)
- ArgB, N-acetylglutamate kinase (COG0548; EC 2.7.2.8): OA238_RS20080 (WP_015496611.1, 288 aa)
- ArgC, N-acetyl-gamma-glutamylphosphate reductase (COG0002; EC 1.2.1.38): OA238_RS06545 (WP_015494579.1, 342 aa)
- ArgD, Acetylornithine aminotransferase (COG0160; EC 2.6.1.11): OA238_RS23540 (WP_015497150.1, 428 aa)
- ArgD, Acetylornithine aminotransferase (COG4992; EC 2.6.1.11;EC 2.6.1.17): OA238_RS18365 (WP_015496337.1, 393 aa)
- ArgE, Acetylornithine deacetylase (COG0624; EC 3.5.1.16): OA238_RS00315 (WP_015493577.1, 380 aa), OA238_RS02005 (WP_015493859.1, 416 aa), OA238_RS06240 (WP_015494531.1, 461 aa), OA238_RS09250 (WP_015494962.1, 398 aa), OA238_RS13935 (WP_015495652.1, 387 aa), OA238_RS17215 (WP_015496152.1, 428 aa), OA238_RS23120 (WP_051076562.1, 418 aa)
- CarA, Carbamoylphosphate synthase small subunit (COG0505; EC 6.3.5.5): OA238_RS03385 (WP_015494086.1, 386 aa)
- CarB, Carbamoylphosphate synthase large subunit (COG0458; EC 6.3.5.5): OA238_RS18565 (WP_015496368.1, 1150 aa)
- ArgF, Ornithine carbamoyltransferase (COG0078; EC 2.1.3.3): OA238_RS18360 (WP_015496336.1, 301 aa)
- ArgG, Argininosuccinate synthase (COG0137; EC 6.3.4.5): OA238_RS24465 (WP_015497270.1, 410 aa)
- ArgH, Argininosuccinate lyase (COG0165; EC 4.3.2.1): OA238_RS20510 (WP_015496678.1, 464 aa)
